A KEGG organism pathway
Organism: Plasmodium vinckei vinckei (Eukaryotes > Protists > Alveolates > Apicomplexans)
Genes are placed on KEGG's reference pathway by orthology. The organism may not use every step.

Reaction sequence 1 (genes listed for only part of it)
(1) L-Ornithine <=> L-Glutamate 5-semialdehyde. L-Ornithine + 2-Oxoglutarate <=> L-Glutamate 5-semialdehyde + L-Glutamate (R00667, EC 2.6.1.13). Catalysed by ornithine--oxo-acid transaminase: PVVCY_0100880.
(2) L-Glutamate 5-semialdehyde <=> (S)-1-Pyrroline-5-carboxylate. L-Glutamate 5-semialdehyde <=> (S)-1-Pyrroline-5-carboxylate + H2O (R03314). Non-enzymatic.
(3) (S)-1-Pyrroline-5-carboxylate <=> L-Proline. L-Proline + NAD+ <=> (S)-1-Pyrroline-5-carboxylate + NADH + H+ (R01248, EC 1.5.1.2). Catalysed by pyrroline-5-carboxylate reductase: PVVCY_1103540. Alternatively: L-Proline + NADP+ <=> (S)-1-Pyrroline-5-carboxylate + NADPH + H+ (R01251, EC 1.5.1.2). Catalysed by pyrroline-5-carboxylate reductase: PVVCY_1103540.
(4) L-Proline => (S)-1-Pyrroline-5-carboxylate. Reaction R01253. No gene is listed for this step.

Further reactions
S-Adenosylmethioninamine + Putrescine => Spermidine. S-Adenosylmethioninamine + Putrescine <=> 5'-Methylthioadenosine + Spermidine (R01920, EC 2.5.1.16). Catalysed by spermidine synthase: PVVCY_0902710.
L-Arginine => L-Ornithine. L-Arginine + H2O <=> L-Ornithine + Urea (R00551, EC 3.5.3.1). Catalysed by arginase: PVVCY_0401590.
L-1-Pyrroline-3-hydroxy-5-carboxylate => Hydroxyproline. Hydroxyproline + NAD+ <=> L-1-Pyrroline-3-hydroxy-5-carboxylate + NADH + H+ (R03291, EC 1.5.1.2). Catalysed by pyrroline-5-carboxylate reductase: PVVCY_1103540.
L-1-Pyrroline-3-hydroxy-5-carboxylate => Hydroxyproline. Hydroxyproline + NADP+ <=> L-1-Pyrroline-3-hydroxy-5-carboxylate + NADPH + H+ (R03293, EC 1.5.1.2). Catalysed by pyrroline-5-carboxylate reductase: PVVCY_1103540.
L-erythro-4-Hydroxyglutamate => (4R)-4-Hydroxy-2-oxoglutarate. L-erythro-4-Hydroxyglutamate + 2-Oxoglutarate <=> (4R)-4-Hydroxy-2-oxoglutarate + L-Glutamate (R05052, EC 2.6.1.1). Catalysed by aspartate aminotransferase, mitochondrial: PVVCY_0300320.

This pathway is Arginine and proline metabolism - Plasmodium vinckei vinckei.
KEGG pathway pvv00330
Class: Metabolism > Amino acid metabolism
